Flavin Biosynthesis (SMP0464905)

Organism: Brevundimonas bacteroides DSM 4726
Category: Metabolite Pathway / Metabolic
Propagated by homology from SMP0001985

Reactions among these elements:
1. 3-Isopropylmalate + NAD => NADH + Hydrogen Ion + 2-Isopropyl-3-oxosuccinate; enzyme: 3-isopropylmalate dehydrogenase
2. 2-Isopropyl-3-oxosuccinate + Hydrogen Ion => Carbon dioxide + Ketoleucine
3. 3-Methyl-2-oxovaleric acid + Water + Acetyl-CoA => Coenzyme A + Hydrogen Ion + 2-Isopropylmalic acid; enzyme: 2-isopropylmalate synthase

Proteins:
2-isopropylmalate synthase; 3-isopropylmalate dehydratase large subunit; 3-isopropylmalate dehydratase small subunit; 3-isopropylmalate dehydrogenase; D-malate dehydrogenase [decarboxylating]; Branched-chain-amino-acid aminotransferase; Aromatic-amino-acid aminotransferase

Genes in the diagram:
leuA, leuC, leuD, leuB, dmlA, ilvE, tyrB

Compounds and other labels in the diagram:
2-Isopropyl-3-oxosuccinate; 2-Isopropylmalic acid; 3-Isopropylmalate; 3-isopropylmalate dehydratase small subunit ; 3-isopropylmalate dehydrogenase ; 3-Methyl-2-oxovaleric acid; Acetyl-CoA; Carbon dioxide; Coenzyme A; Hydrogen Ion; Isopropylmaleate; Ketoleucine; L-Glutamic acid; L-Leucine; NAD; NADH; Oxoglutaric acid; Water

Summary:
The process of flavin biosynthesis starts with GTP being metabolized by interacting with 3 molecules of water through a GTP cyclohydrolase resulting in a release of formic acid, a pyrophosphate, two hydrog ions and 2,5-diamino-6-(5-phospho-D-ribosylamino)pyrimidin-4(3H)-one or 2,5-Diamino-6-hydroxy-4-(5-phosphoribosylamino)pyrimidine. Either of these compounds interacts with a water molecule and a hydrogen ion through a fused diaminohydroxyphosphoribosylaminopyrimidine deaminase / 5-amino-6-(5-phosphoribosylamino)uracil reductase resulting in an ammonium and 5-amino-6-(5-phospho-D-ribosylamino)uracil. This compound then interacts with a hydrogen ion through a NADPH dependent fused diaminohydroxyphosphoribosylaminopyrimidine deaminase / 5-amino-6-(5-phosphoribosylamino)uracil reductase resulting in the release of a NADP and a 5-amino-6-(5-phospho-D-ribitylamino)uracil. This compound then interacts with a water molecule through a 5-amino-6-(5-phospho-D-ribitylamino)uracil phosphatase resulting in a release of a phosphate, and a 5-amino-6-(D-ribitylamino)uracil. D-ribulose 5-phosphate interacts with a3,4-dihydroxy-2-butanone 4-phosphate synthase resulting in the release of formic acid, a hydrogen ion and 1-deoxy-L-glycero-tetrulose 4-phosphate. A 5-amino-6-(D-ribitylamino)uracil and 1-deoxy-L-glycero-tetrulose 4-phosphate interact through a 6,7-dimethyl-8-ribityllumazine synthase resulting in the release of 2 water molecules, a phosphate, a hydrogen ion and a 6,7-dimethyl-8-(1-D-ribityl)lumazine. The latter compound then interacts with a hydrogen ion through a riboflavin synthase resulting in the release of a riboflavin and a 5-amino-6-(d-ribitylamino)uracil. The riboflavin is then phosphorylated through an ATP dependent riboflavin kinase resulting in the release of a ADP, a hydrogen ion and a FLAVIN MONONUCLEOTIDE. The flavin mononucleotide interad with a hydrogen ion and an ATP through the riboflavin kinase resulting in the release of a pyrophosphate and Flavin Adenine dinucleotide. This compound is then exported into the periplasm through a FMN/FAD exporter.